Organism: Ceratophyllum demersum
Source: MapMan bin assignment (PLAZA 5.0)

Genes assigned to this bin (1):
- CDE03G0315

MapMan bin: Vesicle trafficking > post-Golgi trafficking > clathrin coated vesicle (CCV) machinery > AP-4 vacuole cargo adaptor complex > medium subunit mu (AP4M)
Identifier: 22.3.1.5.3
Parent bin: Vesicle trafficking > post-Golgi trafficking > clathrin coated vesicle (CCV) machinery > AP-4 vacuole cargo adaptor complex
